Neuroactive ligand signaling - Austrofundulus limnaeus (annual killifish)
KEGG pathway alim04082
Organism: Austrofundulus limnaeus (annual killifish) (Eukaryotes > Animals > Fishes > other Teleostei)
Projected from a reference pathway through KEGG orthologs, so not all of it need apply to this organism.
Class: Environmental Information Processing > Signaling molecules and interaction

Interactions and regulation (reference wiring, genes placed by orthology)
  L-Glutamate is linked to grm1a/grm5a/grm5b, grm2b group (grm2b, grm2a, grm3, grm4, grm7, grm8a, 106516759 [GRM4], 106522891 [GRM6], 106527716 [GRM6], 106533220 [GRM7], 106536518 [GRM7], 106525874 [GRM8]), grin3a group (grin3a, grin3ba, grin1b, grin2aa, grin2bb, grin2ca, grin2db, grin2da, 106511522 [GRIN3B], 106532226 [GRIN3B], 106533737 [GRIN1], 106520716 [GRIN2B], 106520718 [GRIN2B], 106534318 [GRIN2B], 106519017 [GRIN2C], 106519542 [GRIN2D]), gria1a group (gria1a, gria2b, gria3b, gria3a, gria4a, 106530598 [GRIA1], 106511393 [GRIA2], 106537302 [GRIA3], 106514624 [GRIA4]), grik1 group (grik1, grik2, grik4, grik5, 106514128 [GRIK1], 106535628 [GRIK2], 106535847 [GRIK2], 106526622 [GRIK3], 106529682 [GRIK4], 106529821 [GRIK5], 106534975 [GRIK5]) and slc1a1 group (slc1a1, slc1a2b, slc1a9, slc1a3a, slc1a3, slc1a6, slc1a8b, slc1a7a, slc1a7b, 106536110 [SLC1A1], 106519102 [SLC1A2], 106516839 [SLC1A3], 106516867 [SLC1A3], 106537299 [SLC1A7]) (relation type not given).
  grm1a/grm5a/grm5b activates 106516252 [GNAQ]/106523804 [GNAQ] and gnas/106515123 [GNAS].
  106516252 [GNAQ]/106523804 [GNAQ] activates plcb4b group (plcb4b, plcb1l, plcb2, plcb3, plcb1).
  plcb4b group is linked to prkcab group (prkcab, prkcb, prkcg, 106516520 [PRKCB], 106519663 [PRKCB]) via Diacylglycerol.
  gnas/106515123 [GNAS] activates adcy2a group (adcy2a, adcy2b, adcy3, adcy3a, adcy5, adcy7, adcy8, adcy9b, 106532267 [ADCY1], 106533941 [ADCY1], 106524252 [ADCY6], 106525241 [ADCY6], si:ch211-132f19.7, 106532502 [ADCY9], 106527078 [ADCY4]).
  adcy2a group is linked to prkacba group (prkacba, prkacbb, 106526233 [PKA], 106534672 [PKA]) via 3',5'-Cyclic AMP.
  grm2b group activates gnb5b group (gnb5b, gnb5a, gnao1b, gnb1, gnb2, gng3, gng4, gng5, gng10, gngt1, gngt2b, gng12b, gnb4, gng8, 106516089 [GNAI], 106534961 [GNAI], 106535554 [GNAI], 106536960 [GNAO], 106516123 [GNB1], 106532973 [GNG5], 106528403 [GNG7], si:ch211-286b5.5, 106532198 [GNG2], 106520346 [GNG12], 106536284 [GNG12]).
  gnb5b group inhibits adcy2b group (adcy2a, adcy2b, adcy3, adcy3a, adcy5, adcy7, adcy8, adcy9b, gabrr3a, gabrr2a, 106532267 [ADCY1], 106533941 [ADCY1], 106524252 [ADCY6], 106525241 [ADCY6], si:ch211-132f19.7, 106532502 [ADCY9], 106527078 [ADCY4], 106511241 [GABRR], 106522020 [GABRR], 106529328 [GABRR], 106533890 [GABRR], 106534370 [GABRR], 106535715 [GABRR]).
  Calcium cation/Sodium cation is linked to grin3a group (relation type not given).
  Sodium cation is linked to gria1a group (relation type not given).
  L-Adrenaline/L-Noradrenaline is linked to adra1d group (adra1d, adra1b, adra1aa, 106536457 [ADRA1A]), adrb1/adrb2a/adrb2b, adra2a group (adra2a, adra2b, adra2db, adra2c, 106513335 [ADRA2A], 106526056 [ADRA2B], 106513117 [ADRA2C], 106535232 [ADRA2C]) and slc6a2 (relation type not given).
  adra1d group activates gna11b group (gna11b, 106521552 [GNA11], 106516252 [GNAQ], 106523804 [GNAQ]).
  gna11b group activates plcb4b group.
  adra2a group activates gnb5b group.
  gnb5b group inhibits adcy2a group.
  adrb1/adrb2a/adrb2b activates gnas/106515123 [GNAS].
  L-Adrenaline/L-Noradrenaline is linked to slc18a2/slc18a1 (relation type not given).
  Sodium cation/Calcium cation is linked to grik1 group (relation type not given).
  L-Glutamate is linked to slc17a8 group (slc17a8, slc17a6a, slc17a7a, 106517357 [SLC17A6_7_8], 106530525 [SLC17A6_7_8], 106534908 [SLC17A6_7_8]) (relation type not given).
  Histamine is linked to hrh1, hrh2a/hrh2b and 106532000 [HRH3]/106534210 [HRH3] (relation type not given).
  106532000 [HRH3]/106534210 [HRH3] activates gnb5b group.
  hrh2a/hrh2b activates gnas/106515123 [GNAS].
  hrh1 activates gna11b group.
  Histamine is linked to slc18a2/slc18a1 (relation type not given).
  4-Aminobutanoate is linked to gabbr2 group (gabbr2, 106527350 [GABBR], 106530723 [GABBR], 106532625 [GABBR]), gabrr3a group (gabrr3a, gabrr2a, gabra6a, gabra4, gabra2b, gabra2a, gabra3, gabra1, gabra6b, gabra5, gabrb2a, gabrb1, gabrb2b, gabrd, gabrg1, gabrg2, gabrg3, gabrp, gabrb4, 106511241 [GABRR], 106522020 [GABRR], 106529328 [GABRR], 106533890 [GABRR], 106534370 [GABRR], 106535715 [GABRR], 106518864 [GABRA], 106533813 [GABRA], 106518863 [GABRB], 106533812 [GABRB]) and slc6a1b group (slc6a1b, slc6a1l, slc6a1a, slc6a11, slc6a13, 106515137 [SLC6A13], 106516062 [SLC6A13], 106516077 [SLC6A13], 106521814 [SLC6A13], 106524653 [SLC6A13]) (relation type not given).
  gabbr2 group activates gnb5b group.
  Glycine is linked to glra1 group (glra1, glrbb, 106523913 [GLRA1], 106530682 [GLRB], 106510749 [GLRA3]) and slc6a9/slc6a5 (relation type not given).
  Cl- is linked to glra1 group (relation type not given).
  4-Aminobutanoate is linked to slc32a1/106513052 [SLC32A]/106522603 [SLC32A] (relation type not given).
  ATP/ADP/UTP is linked to p2ry1 group (p2ry1, p2ry2.1, p2ry4, p2ry6, 106523627 [P2RY1], 106531881 [P2RY1], 106533010 [P2RY1], 106534374 [P2RY1], si:dkey-6n21.13) (relation type not given).
  p2ry1 group activates gna11b group.
  Acetylcholine is linked to chrm3a group (chrm3a, chrm3b, chrm5a, chrm5b), chrm2a group (chrm2a, chrm4, 106520277 [CHRM2], 106534512 [CHRM4]) and chrna3 group (chrna3, chrna4b, chrna7a, chrna11, chrnb2, chrnb4, 106516270 [CHRNA7], 106535356 [CHRNA7], 106535357 [CHRNA7], 106516290 [CHRNB2], 106529890 [CHRNB2], 106516285 [CHRNA6], 106529327 [CHRNA6]) (relation type not given).
  chrm2a group activates gnb5b group.
  chrm3a group activates gna11b group.
  Glycine is linked to slc32a1/106513052 [SLC32A]/106522603 [SLC32A] (relation type not given).
  ADP/UDP-glucose is linked to p2ry12 group (p2ry12, 106519362 [P2RY13], 106519415 [P2RY13], 106533370 [P2RY14], 106533438 [P2RY14], 106533439 [P2RY14]) (relation type not given).
  p2ry12 group activates gnb5b group.
  ATP is linked to p2rx2 group (p2rx2, p2rx1, p2rx3a, p2rx3b, p2rx4b, p2rx5) (relation type not given).
  ATP is linked to adora1b group (adora1b, 106513325 [ADORA1], 106517598 [ADORA1], 106518285 [ADORA1]) (relation type not given).
  adora1b group activates gnas/106515123 [GNAS].
  Adenosine is linked to adora2ab/adora2aa/adora2b (relation type not given).
  adora2ab/adora2aa/adora2b activates gnb5b group.
  Sodium cation/Calcium cation is linked to p2rx2 group (relation type not given).
  ache/106522559 [ACHE] is linked to chata/chatb via Choline.
  chata/chatb is linked to slc18a3b/106515354 [SLC18A3] via Acetylcholine.
  Sodium cation/Calcium cation is linked to chrna3 group (relation type not given).
  106516918 [POMC]/106523603 [POMC]/106535720 [POMC] activates mc4r.
  mc4r activates gnas/106515123 [GNAS].
  ATP is linked to slc17a9b/106527736 [SLC17A9] (relation type not given).
  Dopamine is linked to drd1b/106520919 [DRD1]/106521907 [DRD1], drd5a/106520069 [DRD5], drd2a group (drd2a, parietopsin, drd2l, drd3, drd4b, drd4a) and slc6a3 (relation type not given).
  drd1b/106520919 [DRD1]/106521907 [DRD1] activates 106516252 [GNAQ]/106523804 [GNAQ].
  drd2a group activates gnb5b group.
  drd5a/106520069 [DRD5] activates gnal2 group (gnal2, gnas, 106537305 [GNAL], 106515123 [GNAS]).
  Dopamine is linked to slc18a2/slc18a1 (relation type not given).
  106516918 [POMC]/106523603 [POMC]/106535720 [POMC] activates ogfrl1 group (ogfrl1, ogfr, oprd1b, oprk1, oprl1, oprm1, 106524063 [OGFR], 106517460 [OPRK1]).
  ogfrl1 group activates gnb5b group.
  pdyn activates ogfrl1 group.
  penk activates ogfrl1 group.
  pnoca/106531432 [PNOC] activates ogfrl1 group.
  tac1/106512719 [TAC1] activates tacr1a/tacr1b.
  tacr1a/tacr1b activates gna11b group.
  Serotonin is linked to htr2b/htr2cl1/106533066 [HTR2], htr4 group (htr4, htr6, htr7, htr7c, si:dkey-247m21.3, 106517147 [HTR4]), htr1aa group (htr1aa, htr1fa, htr1b, htr1d, htr1ab, htr5ab, 106524225 [HTR1]), htr3b/106510883 [HTR3]/106522013 [HTR3] and slc6a4b/slc6a4a (relation type not given).
  htr1aa group activates gnb5b group.
  htr4 group activates gnas/106515123 [GNAS].
  htr2b/htr2cl1/106533066 [HTR2] activates gna11b group.
  tac1/106512719 [TAC1] activates 106511076 [TACR2].
  106511076 [TACR2] activates gna11b group.
  tac3a activates tacr3l/tacr3a.
  tacr3l/tacr3a activates gna11b group.
  Sodium cation is linked to htr3b/106510883 [HTR3]/106522013 [HTR3] (relation type not given).
  Serotonin is linked to slc18a2/slc18a1 (relation type not given).

Genes
  chata (106515353): choline O-acetyltransferase-like [K00623; EC 2.3.1.6]
  chatb (106516582): choline O-acetyltransferase-like [K00623; EC 2.3.1.6]
  106522559: cAMP-regulated D2 protein-like [K01049; EC 3.1.1.7]
  ache (106526978): acetylcholinesterase [K01049; EC 3.1.1.7]
  prkcab (106518739): protein kinase C alpha type [K02677; EC 2.7.11.13]
  prkcb (106534248): protein kinase C beta type isoform X1 [K02677; EC 2.7.11.13]
  106520277: muscarinic acetylcholine receptor M2-like [K04130]
  chrm2a (106527427): muscarinic acetylcholine receptor M2-like [K04130]
  chrm3a (106512464): muscarinic acetylcholine receptor M3-like [K04131]
  chrm3b (106532143): muscarinic acetylcholine receptor M3 [K04131]
  chrm4 (106527975): muscarinic acetylcholine receptor M4 [K04132]
  106534512: muscarinic acetylcholine receptor M4-like [K04132]
  chrm5a (106520150): muscarinic acetylcholine receptor M5-like [K04133]
  chrm5b (106522438): muscarinic acetylcholine receptor M5 [K04133]
  adra1aa (106520122): alpha-1A adrenergic receptor [K04135]
  106536457: alpha-1A adrenergic receptor-like [K04135]
  adra1b (106517703): alpha-1B adrenergic receptor [K04136]
  adra1d (106517148): alpha-1D adrenergic receptor [K04137]
  106513335: alpha-2A adrenergic receptor-like [K04138]
  adra2a (106521089): alpha-2A adrenergic receptor [K04138]
  adra2b (106513649): alpha-2B adrenergic receptor-like [K04139]
  106526056: alpha-2B adrenergic receptor-like [K04139]
  106513117: alpha-2Db adrenergic receptor-like [K04140]
  adra2db (106517482): alpha-2Da adrenergic receptor-like [K04140]
  adra2c (106525354): alpha-2C adrenergic receptor [K04140]
  106535232: alpha-2C adrenergic receptor-like [K04140]
  adrb1 (106516953): beta-1 adrenergic receptor [K04141]
  adrb2a (106521922): beta-2 adrenergic receptor-like [K04142]
  adrb2b (106524031): beta-2 adrenergic receptor-like [K04142]
  106520919: D(1) dopamine receptor-like [K04144]
  106521907: D(1) dopamine receptor-like [K04144]
  drd1b (106524941): D(1A) dopamine receptor [K04144]
  drd2a (106515445): D(2) dopamine receptor [K04145]
  parietopsin (106523654): uncharacterized protein LOC106523654 [K04145]
  drd2l (106530068): D(2) dopamine receptor A-like isoform X1 [K04145]
  drd3 (106513406): D(3) dopamine receptor isoform X1 [K04146]
  drd4b (106513125): D(4) dopamine receptor-like [K04147]
  drd4a (106530946): D(4) dopamine receptor [K04147]
  hrh1 (106514692): histamine H1 receptor [K04149]
  hrh2a (106516726): histamine H2 receptor-like [K04150]
  hrh2b (106535581): histamine H2 receptor-like [K04150]
  106532000: histamine H3 receptor-like [K04151]
  106534210: histamine H3 receptor-like [K04151]
  htr1aa (106513717): 5-hydroxytryptamine receptor 1A [K04153]
  htr1fa (106519725): 5-hydroxytryptamine receptor 1F [K04153]
  htr1b (106521963): 5-hydroxytryptamine receptor 1B-like [K04153]
  htr1d (106522137): 5-hydroxytryptamine receptor 1D-like [K04153]
  106524225: 5-hydroxytryptamine receptor 1B-like [K04153]
  htr1ab (106532319): 5-hydroxytryptamine receptor 1A-beta-like [K04153]
  htr2b (106511036): 5-hydroxytryptamine receptor 2B [K04157]
  htr2cl1 (106527196): 5-hydroxytryptamine receptor 2C-like [K04157]
  106533066: 5-hydroxytryptamine receptor 2A-like [K04157]
  si:dkey-247m21.3 (106513522): 5-hydroxytryptamine receptor 4-like [K04160]
  106517147: 5-hydroxytryptamine receptor 4-like [K04160]
  htr4 (106536772): 5-hydroxytryptamine receptor 4 [K04160]
  htr5ab (106521000): 5-hydroxytryptamine receptor 5A [K04161]
  htr6 (106522395): 5-hydroxytryptamine receptor 6 [K04162]
  htr7 (106525095): 5-hydroxytryptamine receptor 7 [K04163]
  htr7c (106529513): 5-hydroxytryptamine receptor 7-like [K04163]
  mc4r (106522285): melanocortin receptor 4-like [K04202]
  oprd1b (106524153): delta-type opioid receptor-like isoform X1 [K04213]
  106517460: delta-type opioid receptor-like [K04214]
  oprk1 (106524525): delta-type opioid receptor-like [K04214]
  oprm1 (106536872): delta-type opioid receptor-like [K04215]
  oprl1 (106521328): nociceptin receptor [K04216]
  tacr1a (106521942): substance-P receptor-like [K04222]
  tacr1b (106532124): substance-P receptor-like [K04222]
  106511076: substance-P receptor-like [K04223]
  tacr3l (106517034): neuromedin-K receptor-like [K04224]
  tacr3a (106517157): neuromedin-K receptor-like [K04224]
  106513325: adenosine receptor A1-like [K04265]
  106517598: adenosine receptor A1-like [K04265]
  106518285: adenosine receptor A1-like [K04265]
  adora1b (106525561): adenosine receptor A1-like [K04265]
  adora2ab (106514582): adenosine receptor A2a-like [K04266]
  adora2aa (106527481): adenosine receptor A2a-like [K04266]
  adora2b (106525392): adenosine receptor A2b [K04267]
  p2ry2.1 (106521467): P2Y purinoceptor 2 [K04269]
  106523627: P2Y purinoceptor 1-like [K04270]
  106531881: P2Y purinoceptor 1-like [K04270]
  106533010: P2Y purinoceptor 1-like [K04270]
  p2ry1 (106534010): P2Y purinoceptor 1 [K04270]
  106534374: P2Y purinoceptor 1-like [K04270]
  p2ry4 (106515297): P2Y purinoceptor 4-like [K04271]
  si:dkey-6n21.13 (106526977): P2Y purinoceptor 3-like [K04271]
  p2ry6 (106521469): P2Y purinoceptor 6 [K04272]
  p2ry12 (106519416): P2Y purinoceptor 12-like isoform X1 [K04298]
  106533370: P2Y purinoceptor 14-like [K04299]
  106533438: P2Y purinoceptor 14-like [K04299]
  106533439: P2Y purinoceptor 14-like [K04299]
  prkacba (106511338): cAMP-dependent protein kinase catalytic subunit beta isoform X1 [K04345; EC 2.7.11.11]
  106526233: cAMP-dependent protein kinase catalytic subunit alpha [K04345; EC 2.7.11.11]
  prkacbb (106533807): cAMP-dependent protein kinase catalytic subunit beta-like isoform X1 [K04345; EC 2.7.11.11]
  106534672: cAMP-dependent protein kinase catalytic subunit alpha-like [K04345; EC 2.7.11.11]
  106520346: guanine nucleotide-binding protein G(I)/G(S)/G(O) subunit gamma-7-like [K04347]
  gng12b (106528821): guanine nucleotide-binding protein G(I)/G(S)/G(O) subunit gamma-12-like [K04347]
  106536284: guanine nucleotide-binding protein G(I)/G(S)/G(O) subunit gamma-12-like [K04347]
  gnao1b (106532023): guanine nucleotide-binding protein G(o) subunit alpha [K04534]
  106536960: guanine nucleotide-binding protein G(o) subunit alpha [K04534]
  106516123: guanine nucleotide-binding protein G(I)/G(S)/G(T) subunit beta-1 [K04536]
  gnb1 (106518944): guanine nucleotide-binding protein G(I)/G(S)/G(T) subunit beta-1 [K04536]
  gnb2 (106516374): guanine nucleotide-binding protein G(I)/G(S)/G(T) subunit beta-2 [K04537]
  gnb4 (106511495): guanine nucleotide-binding protein subunit beta-4 [K04538]
  gnb5b (106518983): guanine nucleotide-binding protein subunit beta-5 [K04539]
  gnb5a (106521143): guanine nucleotide-binding protein subunit beta-5 [K04539]
  gng3 (106523122): guanine nucleotide-binding protein G(I)/G(S)/G(O) subunit gamma-3 [K04540]
  gng4 (106515874): guanine nucleotide-binding protein G(I)/G(S)/G(O) subunit gamma-4 [K04541]
  gng5 (106511406): guanine nucleotide-binding protein G(I)/G(S)/G(O) subunit gamma-5 [K04542]
  106532973: guanine nucleotide-binding protein G(I)/G(S)/G(O) subunit gamma-5 [K04542]
  106528403: guanine nucleotide-binding protein G(I)/G(S)/G(O) subunit gamma-7 [K04543]
  gng8 (106514052): guanine nucleotide-binding protein G(I)/G(S)/G(O) subunit gamma-8 [K04544]
  gng10 (106516237): guanine nucleotide-binding protein G(I)/G(S)/G(O) subunit gamma-10 [K04545]
  si:ch211-286b5.5 (106521435): guanine nucleotide-binding protein G(I)/G(S)/G(O) subunit gamma-10 [K04545]
  gngt1 (106525982): guanine nucleotide-binding protein G(T) subunit gamma-T1 [K04548]
  gngt2b (106535433): guanine nucleotide-binding protein G(I)/G(S)/G(O) subunit gamma-T2 [K04549]
  grm1a (106519782): metabotropic glutamate receptor 1 isoform X1 [K04603]
  grm5a (106514124): metabotropic glutamate receptor 5-like [K04604]
  grm5b (106517252): metabotropic glutamate receptor 5 [K04604]
  grm2b (106516043): metabotropic glutamate receptor 2-like [K04605]
  grm2a (106517989): metabotropic glutamate receptor 2 [K04605]
  grm3 (106514278): metabotropic glutamate receptor 3-like [K04606]
  106516759: metabotropic glutamate receptor 4-like [K04607]
  grm4 (106518305): metabotropic glutamate receptor 4 [K04607]
  106522891: metabotropic glutamate receptor 6-like [K04608]
  106527716: metabotropic glutamate receptor 7-like [K04608]
  grm7 (106523336): metabotropic glutamate receptor 7-like [K04609]
  106533220: metabotropic glutamate receptor 7-like [K04609]
  106536518: metabotropic glutamate receptor 7-like [K04609]
  grm8a (106521761): LOW QUALITY PROTEIN: metabotropic glutamate receptor 8-like isoform X1 [K04610]
  106525874: metabotropic glutamate receptor 8-like [K04610]
  gabbr2 (106515736): gamma-aminobutyric acid type B receptor subunit 2 [K04615]
  106527350: gamma-aminobutyric acid type B receptor subunit 2-like [K04615]
  106530723: gamma-aminobutyric acid type B receptor subunit 1-like [K04615]
  106532625: gamma-aminobutyric acid type B receptor subunit 1-like [K04615]
  106516089: guanine nucleotide-binding protein G(i) subunit alpha-2-like [K04630]
  106534961: guanine nucleotide-binding protein G(i) subunit alpha-1 [K04630]
  106535554: guanine nucleotide-binding protein G(i) subunit alpha-1 [K04630]
  gnas (106513057): guanine nucleotide-binding protein G(s) subunit alpha [K04632]
  106515123: guanine nucleotide-binding protein G(s) subunit alpha-like isoform X1 [K04632]
  gnal2 (106520735): guanine nucleotide-binding protein G(olf) subunit alpha isoform X1 [K04633]
  106537305: guanine nucleotide-binding protein G(olf) subunit alpha-like [K04633]
  106516252: guanine nucleotide-binding protein subunit alpha-11-like [K04634]
  106523804: guanine nucleotide-binding protein G(q) subunit alpha [K04634]
  106521552: guanine nucleotide-binding protein subunit alpha-11-like isoform X1 [K04635]
  gna11b (106528393): guanine nucleotide-binding protein subunit alpha-11 [K04635]
  chrna3 (106529994): nicotinic acetylcholine receptor alpha-3 [K04805]
  chrna4b (106522389): nicotinic acetylcholine receptor alpha-4 [K04806]
  106516285: nicotinic acetylcholine receptor alpha-6 [K04808]
  106529327: nicotinic acetylcholine receptor alpha-6 [K04808]
  chrna7a (106512978): neuronal acetylcholine receptor subunit alpha-7 [K04809]
  106516270: nicotinic acetylcholine receptor alpha-7 [K04809]
  chrna11 (106520877): nicotinic acetylcholine receptor alpha-7 [K04809]
  106535356: nicotinic acetylcholine receptor alpha-7 [K04809]
  106535357: nicotinic acetylcholine receptor alpha-7 [K04809]
  106516290: nicotinic acetylcholine receptor beta-2 [K04813]
  106529890: nicotinic acetylcholine receptor beta-2 [K04813]
  chrnb2 (106529904): neuronal acetylcholine receptor subunit beta-2 [K04813]
  chrnb4 (106529995): nicotinic acetylcholine receptor beta-4 [K04815]
  106510883: uncharacterized protein LOC106510883 [K04819]
  htr3b (106514604): 5-hydroxytryptamine receptor 3B [K04819]
  106522013: 5-hydroxytryptamine receptor 3A-like [K04819]
  slc6a1b (106514711): sodium- and chloride-dependent GABA transporter 1 [K05034]
  slc6a1l (106515138): sodium- and chloride-dependent GABA transporter 1-like [K05034]
  slc6a1a (106519053): sodium- and chloride-dependent GABA transporter 1-like [K05034]
  slc6a2 (106517246): sodium-dependent noradrenaline transporter [K05035]
  slc6a3 (106521609): sodium-dependent dopamine transporter-like [K05036]
  slc6a4b (106521698): sodium-dependent serotonin transporter-like [K05037]
  slc6a4a (106527608): sodium-dependent serotonin transporter-like [K05037]
  slc6a9 (106514940): sodium- and chloride-dependent glycine transporter 1 isoform X1 [K05038]
  slc6a5 (106524703): sodium- and chloride-dependent glycine transporter 2 [K05038]
  slc6a11 (106535671): sodium- and chloride-dependent GABA transporter 3 [K05044]
  106515137: sodium- and chloride-dependent GABA transporter 2-like [K05046]
  106516062: sodium- and chloride-dependent GABA transporter 2-like [K05046]
  106516077: sodium- and chloride-dependent GABA transporter 2-like [K05046]
  106521814: sodium- and chloride-dependent GABA transporter 2-like [K05046]
  106524653: sodium- and chloride-dependent GABA transporter 2-like isoform X1 [K05046]
  slc6a13 (106529752): sodium- and chloride-dependent GABA transporter 2-like isoform X1 [K05046]
  gabra6a (106517837): gamma-aminobutyric acid receptor subunit alpha [K05175]
  106518864: gamma-aminobutyric acid receptor subunit alpha [K05175]
  gabra4 (106518893): gamma-aminobutyric acid receptor subunit alpha [K05175]
  gabra2b (106518953): gamma-aminobutyric acid receptor subunit alpha [K05175]
  gabra2a (106521222): gamma-aminobutyric acid receptor subunit alpha [K05175]
  gabra3 (106523115): gamma-aminobutyric acid receptor subunit alpha [K05175]
  gabra1 (106525515): gamma-aminobutyric acid receptor subunit alpha [K05175]
  gabra6b (106525517): gamma-aminobutyric acid receptor subunit alpha-6 isoform X1 [K05175]
  gabra5 (106527515): gamma-aminobutyric acid receptor subunit alpha-5 [K05175]
  106533813: gamma-aminobutyric acid receptor subunit alpha [K05175]
  gabrb2a (106517818): gamma-aminobutyric acid receptor subunit beta-2 isoform X1 [K05181]
  106518863: gamma-aminobutyric acid receptor subunit beta [K05181]
  gabrb1 (106519996): gamma-aminobutyric acid receptor subunit beta-1 [K05181]
  gabrb2b (106525518): gamma-aminobutyric acid receptor subunit beta [K05181]
  106533812: gamma-aminobutyric acid receptor subunit beta [K05181]
  gabrd (106518939): gamma-aminobutyric acid receptor subunit delta isoform X1 [K05184]
  gabrg1 (106521221): gamma-aminobutyric acid receptor subunit gamma [K05186]
  gabrg2 (106525516): gamma-aminobutyric acid receptor subunit gamma [K05186]
  gabrg3 (106527516): gamma-aminobutyric acid receptor subunit gamma-3 [K05186]
  gabrp (106528875): gamma-aminobutyric acid receptor subunit pi [K05189]
  gabrp (106536889): gamma-aminobutyric acid receptor subunit pi [K05189]
  106511241: gamma-aminobutyric acid receptor subunit rho [K05190]
  gabrr3a (106514044): gamma-aminobutyric acid receptor subunit rho [K05190]
  gabrr2a (106519966): gamma-aminobutyric acid receptor subunit rho [K05190]
  106522020: gamma-aminobutyric acid receptor subunit rho [K05190]
  106529328: gamma-aminobutyric acid receptor subunit rho [K05190]
  106533890: gamma-aminobutyric acid receptor subunit rho [K05190]
  106534370: gamma-aminobutyric acid receptor subunit rho [K05190]
  106535715: gamma-aminobutyric acid receptor subunit rho [K05190]
  gabrb4 (106523114): gamma-aminobutyric acid receptor subunit theta [K05192]
  106523913: glycine receptor alpha-1 [K05193]
  glra1 (106532799): glycine receptor subunit alpha-1 [K05193]
  106510749: glycine receptor alpha-3 [K05195]
  glrbb (106513256): glycine receptor subunit beta [K05196]
  106530682: glycine receptor beta [K05196]
  gria1a (106519089): glutamate receptor 1 [K05197]
  106530598: glutamate receptor 1 [K05197]
  106511393: glutamate receptor 2 [K05198]
  gria2b (106513254): glutamate receptor 2 [K05198]
  gria3b (106515969): glutamate receptor 3 [K05199]
  gria3a (106516391): glutamate receptor 3 [K05199]
  106537302: glutamate receptor 3 [K05199]
  106514624: glutamate receptor 4 [K05200]
  gria4a (106521480): glutamate receptor 4 isoform X1 [K05200]
  106514128: glutamate receptor, ionotropic kainate 1 [K05201]
  grik1 (106520564): glutamate receptor ionotropic, kainate 1 [K05201]
  grik2 (106526996): glutamate receptor ionotropic, kainate 2 [K05202]
  106535628: glutamate receptor, ionotropic kainate 2 [K05202]
  106535847: glutamate receptor, ionotropic kainate 2 [K05202]
  106526622: glutamate receptor, ionotropic kainate 3 [K05203]
  grik4 (106515460): glutamate receptor, ionotropic kainate 4 [K05204]
  106529682: glutamate receptor, ionotropic kainate 4 [K05204]
  grik5 (106521027): glutamate receptor ionotropic, kainate 5 [K05205]
  106529821: glutamate receptor, ionotropic kainate 5 [K05205]
  106534975: glutamate receptor, ionotropic kainate 5 [K05205]
  grin1b (106527817): glutamate receptor ionotropic, NMDA 1 [K05208]
  106533737: glutamate receptor ionotropic, NMDA 1 [K05208]
  grin2aa (106516529): glutamate receptor ionotropic, NMDA 2A isoform X1 [K05209]
  grin2bb (106515218): glutamate receptor ionotropic, NMDA 2B [K05210]
  106520716: glutamate receptor ionotropic, NMDA 2B [K05210]
  106520718: glutamate receptor ionotropic, NMDA 2B [K05210]
  106534318: glutamate receptor ionotropic, NMDA 2B [K05210]
  grin2ca (106518886): LOW QUALITY PROTEIN: glutamate receptor ionotropic, NMDA 2C [K05211]
  106519017: glutamate receptor ionotropic, NMDA 2C [K05211]
  106519542: glutamate receptor ionotropic, NMDA 2D [K05212]
  grin2db (106520516): glutamate receptor ionotropic, NMDA 2D [K05212]
  grin2da (106529429): glutamate receptor ionotropic, NMDA 2D [K05212]
  grin3a (106513607): glutamate receptor ionotropic, NMDA 3A [K05213]
  106511522: glutamate receptor ionotropic, NMDA 3B [K05214]
  grin3ba (106528733): glutamate receptor ionotropic, NMDA 3B [K05214]
  106532226: glutamate receptor ionotropic, NMDA 3B [K05214]
  p2rx1 (106525389): P2X purinoceptor 1 isoform X1 [K05215]
  p2rx2 (106521654): P2X purinoceptor 2 [K05216]
  p2rx3a (106516443): P2X purinoceptor 3 [K05217]
  p2rx3b (106533595): P2X purinoceptor 3 isoform X1 [K05217]
  p2rx4b (106527483): P2X purinoceptor 4 [K05218]
  p2rx5 (106525400): P2X purinoceptor 5 [K05219]
  106516918: proopiomelanocortin [K05228]
  106523603: proopiomelanocortin [K05228]
  106535720: proopiomelanocortin [K05228]
  106512719: tachykinin 1 [K05239]
  tac1 (106529757): protachykinin-1 [K05239]
  tac3a (106524969): tachykinin-3 isoform X1 [K05240]
  slc1a1 (106526470): excitatory amino acid transporter 3-like [K05612]
  106536110: excitatory amino acid transporter 3-like [K05612]
  slc1a2b (106515640): excitatory amino acid transporter 2 isoform X1 [K05613]
  106519102: excitatory amino acid transporter 2-like [K05613]
  slc1a9 (106524800): excitatory amino acid transporter 2-like [K05613]
  106516839: excitatory amino acid transporter 1-like [K05614]
  106516867: LOW QUALITY PROTEIN: excitatory amino acid transporter 1-like [K05614]
  slc1a3a (106526225): excitatory amino acid transporter 1-like [K05614]
  slc1a3 (106531664): excitatory amino acid transporter 1 [K05614]
  slc1a6 (106521573): excitatory amino acid transporter 1-like [K05617]
  slc1a8b (106524308): excitatory amino acid transporter 5-like [K05618]
  slc1a7a (106527186): excitatory amino acid transporter 5-like [K05618]
  slc1a7b (106529308): excitatory amino acid transporter 5 [K05618]
  106537299: excitatory amino acid transporter 5-like [K05618]
  drd5a (106518536): D(1B) dopamine receptor-like [K05840]
  106520069: D(1)-like dopamine receptor [K05840]
  plcb4b (106518551): 1-phosphatidylinositol 4,5-bisphosphate phosphodiesterase beta-4 isoform X1 [K05858; EC 3.1.4.11]
  plcb1l (106518553): 1-phosphatidylinositol 4,5-bisphosphate phosphodiesterase beta-1 [K05858; EC 3.1.4.11]
  plcb2 (106519799): 1-phosphatidylinositol 4,5-bisphosphate phosphodiesterase beta-2 [K05858; EC 3.1.4.11]
  plcb3 (106524973): 1-phosphatidylinositol 4,5-bisphosphate phosphodiesterase beta-3 [K05858; EC 3.1.4.11]
  plcb1 (106529251): 1-phosphatidylinositol 4,5-bisphosphate phosphodiesterase beta-1-like [K05858; EC 3.1.4.11]
  106532198: guanine nucleotide-binding protein G(I)/G(S)/G(O) subunit gamma-2 [K07826]
  106532267: adenylate cyclase type 1-like [K08041; EC 4.6.1.1]
  106533941: adenylate cyclase type 1-like isoform X1 [K08041; EC 4.6.1.1]
  adcy2a (106514248): adenylate cyclase type 2-like isoform X1 [K08042; EC 4.6.1.1]
  adcy2b (106516755): adenylate cyclase type 2-like isoform X1 [K08042; EC 4.6.1.1]
  adcy3 (106520047): adenylate cyclase 3 [K08043; EC 4.6.1.1]
  adcy3a (106530667): adenylate cyclase type 3-like [K08043; EC 4.6.1.1]
  106527078: adenylate cyclase type 4-like isoform X1 [K08044; EC 4.6.1.1]
  106524252: adenylate cyclase type 6-like [K08046; EC 4.6.1.1]
  106525241: adenylate cyclase type 6-like isoform X1 [K08046; EC 4.6.1.1]
  adcy5 (106530128): adenylate cyclase type 5 [K08046; EC 4.6.1.1]
  adcy7 (106527041): adenylate cyclase type 2-like [K08047; EC 4.6.1.1]
  adcy8 (106527219): adenylate cyclase type 8 isoform X1 [K08048; EC 4.6.1.1]
  si:ch211-132f19.7 (106531266): adenylate cyclase type 8-like [K08048; EC 4.6.1.1]
  adcy9b (106518708): adenylate cyclase type 9 [K08049; EC 4.6.1.1]
  106532502: adenylate cyclase type 9-like isoform X1 [K08049; EC 4.6.1.1]
  slc18a2 (106513871): synaptic vesicular amine transporter [K08155]
  slc18a1 (106527823): chromaffin granule amine transporter-like [K08155]
  106519362: P2Y purinoceptor 13-like [K08388]
  106519415: P2Y purinoceptor 13-like [K08388]
  slc17a8 (106515604): vesicular glutamate transporter 3 [K12302]
  106517357: vesicular glutamate transporter 1-like [K12302]
  slc17a6a (106521159): vesicular glutamate transporter 2 [K12302]
  slc17a7a (106528173): vesicular glutamate transporter 1-like [K12302]
  106530525: vesicular glutamate transporter 2.1-like [K12302]
  106534908: vesicular glutamate transporter 2.1 [K12302]
  slc17a9b (106523382): solute carrier family 17 member 9 [K12303]
  106527736: solute carrier family 17 member 9-like [K12303]
  106513984: high-affinity choline transporter 1-like [K14387]
  106514314: high-affinity choline transporter 1-like [K14387]
  106519713: high-affinity choline transporter 1-like [K14387]
  106524651: high affinity choline transporter 1-like [K14387]
  106515354: probable vesicular acetylcholine transporter-A [K14636]
  slc18a3b (106516581): probable vesicular acetylcholine transporter-A [K14636]
  106513052: vesicular inhibitory amino acid transporter-like [K15015]
  slc32a1 (106515126): vesicular inhibitory amino acid transporter [K15015]
  106522603: vesicular inhibitory amino acid transporter-like [K15015]
  pdyn (106511853): proenkephalin-B-like [K15840]
  penk (106511546): proenkephalin-A [K18832]
  106516520: protein kinase C beta type-like [K19662; EC 2.7.11.13]
  106519663: protein kinase C beta type isoform X1 [K19662; EC 2.7.11.13]
  prkcg (106520517): protein kinase C alpha type-like [K19663; EC 2.7.11.13]
  pnoca (106522536): prepronociceptin [K25696]
  106531432: prepronociceptin [K25696]
  ogfrl1 (106515316): opioid growth factor receptor [K27951]
  ogfr (106519041): opioid growth factor receptor [K27951]
  106524063: opioid growth factor receptor [K27951]
